One subsystem of EMBL GEMs Neoasaia chiangmaiensis NBRC 101099, a genome-scale metabolic model of Neoasaia chiangmaiensis NBRC 101099: 14 reactions and 11 genes.
The model file names no subsystems; reactions are grouped by the subsystem or pathway that their identifiers have in BiGG, VMH, KEGG or MetaCyc, so a group may be only a fragment of its pathway.

1. Murein D,D-endopeptidase (murein4px4px4p) (periplasm)
   H2O + Three disacharide linked murein units (tetrapeptide crosslinked tetrapeptide (A2pm->D-ala) & tetrapeptide corsslinked tetrapeptide (A2pm->D-ala)) (middle of chain) -> Three disacharide linked murein units (tetrapeptide crosslinked tetrapeptide (A2pm->D-ala), one uncrosslinked tetrapaptide) (middle of chain)  (periplasm)

2. Murein lytic transglycosylase (murein4px4p4p) (periplasm)
   Three disacharide linked murein units (tetrapeptide crosslinked tetrapeptide (A2pm->D-ala), one uncrosslinked tetrapaptide) (middle of chain) -> N-Acetyl-D-glucosamine(anhydrous)N-Acetylmuramyl-tetrapeptide + Two disacharide linked murein units, tetrapeptide corsslinked tetrapeptide (A2pm->D-ala) (middle of chain)  (periplasm)
   Genes: WP_077805793.1 or WP_077806006.1 or WP_077806119.1 or WP_077807926.1 or WP_077808099.1 or WP_077808165.1 or WP_077808336.1

3. N-Acetyl-D-glucosamine(anhydrous)N-Acetylmuramyl-tetrapeptide amidase (periplasm)
   N-Acetyl-D-glucosamine(anhydrous)N-Acetylmuramyl-tetrapeptide + H2O -> L-alanine-D-glutamate-meso-2,6-diaminoheptanedioate-D-alanine + N-Acetyl-D-glucosamine(anhydrous)N-Acetylmuramic acid  (periplasm)
   Genes: WP_077807845.1

4. GlcNAc-anhMurNAc transport in via proton symport (periplasm)
   N-Acetyl-D-glucosamine(anhydrous)N-Acetylmuramic acid [periplasm] + H+ [periplasm] -> N-Acetyl-D-glucosamine(anhydrous)N-Acetylmuramic acid [cytosol] + H+ [cytosol]

5. N-Acetyl-D-glucosamine(anhydrous)N-Acetylmuramyl beta -1,4-N-acetylglucosaminidase
   N-Acetyl-D-glucosamine(anhydrous)N-Acetylmuramic acid + H2O -> N-Acetyl-D-glucosamine + 1,6-anhydrous-N-Acetylmuramate  (cytosol)

6. N-acetylglucosamine kinase, EC 2.7.1.59
   N-Acetyl-D-glucosamine + ATP -> N-Acetyl-D-glucosamine 6-phosphate + ADP + H+  (cytosol)
   Genes: WP_077806527.1

7. 1,6-anhydrous-N-Acetylmuramate kinase
   1,6-anhydrous-N-Acetylmuramate + ATP + H2O -> N-acetylmuramate 6-phosphate + ADP + H+  (cytosol)
   Genes: WP_077807734.1

8. N-Acetyl-D-glucosamine(anhydrous)N-Acetylmuramyl-tetrapeptide L,D-carboxypeptidase (periplasmic)
   N-Acetyl-D-glucosamine(anhydrous)N-Acetylmuramyl-tetrapeptide + H2O -> D-Alanine + N-Acetyl-D-glucosamine(anhydrous)N-Acetylmuramyl-tripeptide  (periplasm)

9. N-Acetyl-D-glucosamine(anhydrous)N-Acetylmuramyl-tripeptide amidase (periplasm)
   N-Acetyl-D-glucosamine(anhydrous)N-Acetylmuramyl-tripeptide + H2O -> L-alanine-D-glutamate-meso-2,6-diaminoheptanedioate + N-Acetyl-D-glucosamine(anhydrous)N-Acetylmuramic acid  (periplasm)
   Genes: WP_077807845.1

10. Murein D,D-endopeptidase (murein4px4p) (periplasm)
   H2O + Two disacharide linked murein units, tetrapeptide corsslinked tetrapeptide (A2pm->D-ala) (middle of chain) -> Two linked disacharide tetrapeptide murein units (uncrosslinked, middle of chain)  (periplasm)

11. Murein lytic transglycosylase (murein4p4p) (periplasm)
   Two linked disacharide tetrapeptide murein units (uncrosslinked, middle of chain) -> 2 N-Acetyl-D-glucosamine(anhydrous)N-Acetylmuramyl-tetrapeptide  (periplasm)
   Genes: WP_077805793.1 or WP_077806006.1 or WP_077806119.1 or WP_077807926.1 or WP_077808099.1 or WP_077808165.1 or WP_077808336.1

12. Murein L,D-endopeptidase (murein5px3p) (periplasm)
   H2O + Two disacharide linked murein units, pentapeptide corsslinked tripeptide (A2pm->A2pm) (middle of chain) -> Two linked disacharide pentapeptide and tripeptide murein units (uncrosslinked, middle of chain)  (periplasm)
   Genes: WP_077806194.1

13. Murein lytic transglycosylase (murein4p3p) (periplasm)
   Two linked disacharide tetrapeptide and tripeptide murein units (uncrosslinked, middle of chain) -> N-Acetyl-D-glucosamine(anhydrous)N-Acetylmuramyl-tripeptide + N-Acetyl-D-glucosamine(anhydrous)N-Acetylmuramyl-tetrapeptide  (periplasm)
   Genes: WP_077805793.1 or WP_077806006.1 or WP_077806119.1 or WP_077807926.1 or WP_077808099.1 or WP_077808165.1 or WP_077808336.1

14. Murein lytic transglycosylase (murein3p3p) (periplasm)
   Two linked disacharide tripeptide murein units (uncrosslinked, middle of chain) -> 2 N-Acetyl-D-glucosamine(anhydrous)N-Acetylmuramyl-tripeptide  (periplasm)
   Genes: WP_077805793.1 or WP_077806006.1 or WP_077806119.1 or WP_077807926.1 or WP_077808099.1 or WP_077808165.1 or WP_077808336.1

Genes: WP_077806527.1, WP_077807845.1, WP_077807734.1, WP_077806194.1, WP_077805793.1, WP_077806006.1, WP_077806119.1, WP_077807926.1, WP_077808099.1, WP_077808165.1, WP_077808336.1

Subsystem: Murein Recycling